Organism: Hydrogenimonas, genome GCA_003945285.1 (Campylobacterota); 11 of 27 orthologous groups of one pathway present.

- FimT, Type IV pilus assembly protein FimT or FimU (COG4970): NNO_0212 (BBG64914.1, 155 aa), NNO_1442 (BBG66145.1, 204 aa)
- GspC, Type II secretion system/type IV pili GspC/PulC/PilP protein, contains PDZ domain (COG3031): NNO_1836 (BBG66539.1, 274 aa)
- GspD, Type II/type III secretion systems/type IV pilus secretin GspD/PulD/PilQ/YscC/InvG/EscC/HrcC,GspD/ SctC family (COG1450): NNO_0216 (BBG64918.1, 505 aa), NNO_0982 (BBG65685.1, 518 aa), NNO_1835 (BBG66538.1, 601 aa)
- GspE, Type II secretion system/type IV pilus assembly ATPase GspE/PulE/PilB (COG2804): NNO_0219 (BBG64921.1, 556 aa), NNO_0978 (BBG65681.1, 580 aa), NNO_1834 (BBG66537.1, 495 aa)
- GspF, Type II secretion system/type IV pilus membrane platform protein GspF/PulF/PilC (COG1459): NNO_0220 (BBG64922.1, 413 aa), NNO_0977 (BBG65680.1, 414 aa), NNO_1833 (BBG66536.1, 398 aa)
- GspM, Type II secretion system/type IV pilus alignment protein GspM/PulM/PilN (COG3166): NNO_0985 (BBG65688.1, 281 aa)
- GspO, Type II secretion system/type IV prepilin peptidase GspO/PulO/PilD (COG1989): NNO_0783 (BBG65486.1, 261 aa)
- GspO, Type II secretion system/type IV prepilin peptidase GspO/PulO/PilD (COG2165): NNO_0210 (BBG64912.1, 311 aa), NNO_0222 (BBG64924.1, 159 aa), NNO_0223 (BBG64925.1, 156 aa), NNO_0305 (BBG65008.1, 153 aa), NNO_0306 (BBG65009.1, 136 aa), NNO_0413 (BBG65116.1, 301 aa), NNO_0414 (BBG65117.1, 227 aa), NNO_1832 (BBG66535.1, 170 aa)
- PulJ, Type II secretion system protein PulJ/XcpW (COG4795): NNO_1829 (BBG66532.1, 171 aa)
- PilO, Type II secretion system/type IV pilus alignment protein PilO (COG3167): NNO_0214 (BBG64916.1, 206 aa), NNO_0984 (BBG65687.1, 214 aa)
- PilT, Type IV pilus retraction ATPase PilT/PilU (COG2805): NNO_0704 (BBG65407.1, 358 aa), NNO_1786 (BBG66489.1, 399 aa)
Not found in this genome: EpsS (COG6003), GspL (COG4972), GspN (COG6001), GspS (COG6002), ComE (COG4796), FimV (COG3170), PilA (COG4969), PilE (COG4968), PilF (COG3063), PilJ (COG6004), PilV (COG4967), PilW (COG4966), PilX (COG4726), PilY1 (COG3419), PilX2 (COG6006), PilY2 (COG6005)

Pathway or system: Type II secretion/Type IV pili.
